Acetyl-CoA biosynthesis in Actinobacillus delphinicola

Class: Metabolic intermediate biosynthesis. Proteins placed by automatic annotation (unreviewed entries).

Sub-pathway: acetyl-CoA from acetate
Step 1 of 2: acetate kinase (EC 2.7.2.1). Genes: ackA (NCTC12871_00027, A0A448TRV4)
  acetate + ATP = acetyl phosphate + ADP [RHEA:11352]
Step 2 of 2: phosphate acetyltransferase (EC 2.3.1.8). Genes: pta (NCTC12871_00026, A0A448TRF9)
  acetyl-CoA + phosphate = acetyl phosphate + CoA [RHEA:19521]
